Lysine biosynthesis - Campylobacter vicugnae
KEGG pathway camz00300
Organism: Campylobacter vicugnae (Prokaryotes > Bacteria > Campylobacterota > Campylobacter)
Genes are placed on KEGG's reference pathway by orthology. The organism may not use every step.
Class: Metabolism > Amino acid metabolism

Lysine biosynthesis, succinyl-DAP pathway, aspartate => lysine (module M00016, complete in this genome)
(1) L-Aspartate => 4-Phospho-L-aspartate. ATP + L-Aspartate <=> ADP + 4-Phospho-L-aspartate (R00480, EC 2.7.2.4). Catalysed by aspartate kinase: lysC (CVIC12175_0869).
(2) 4-Phospho-L-aspartate => L-Aspartate 4-semialdehyde. L-Aspartate 4-semialdehyde + Orthophosphate + NADP+ <=> 4-Phospho-L-aspartate + NADPH + H+ (R02291, EC 1.2.1.11). Catalysed by aspartate-semialdehyde dehydrogenase: asd (CVIC12175_0298).
(3) L-Aspartate 4-semialdehyde => (2S,4S)-4-Hydroxy-2,3,4,5-tetrahydrodipicolinate. L-Aspartate 4-semialdehyde + Pyruvate <=> (2S,4S)-4-Hydroxy-2,3,4,5-tetrahydrodipicolinate + H2O (R10147, EC 4.3.3.7). Catalysed by 4-hydroxy-tetrahydrodipicolinate synthase: dapA (CVIC12175_0888).
(4) (2S,4S)-4-Hydroxy-2,3,4,5-tetrahydrodipicolinate => 2,3,4,5-Tetrahydrodipicolinate. 2,3,4,5-Tetrahydrodipicolinate + NAD+ + H2O <=> (2S,4S)-4-Hydroxy-2,3,4,5-tetrahydrodipicolinate + NADH + H+ (R04198, EC 1.17.1.8). Catalysed by 4-hydroxy-tetrahydrodipicolinate reductase: dapB (CVIC12175_1244). Alternatively: 2,3,4,5-Tetrahydrodipicolinate + NADP+ + H2O <=> (2S,4S)-4-Hydroxy-2,3,4,5-tetrahydrodipicolinate + NADPH + H+ (R04199, EC 1.17.1.8). Catalysed by 4-hydroxy-tetrahydrodipicolinate reductase: dapB.
(5) 2,3,4,5-Tetrahydrodipicolinate => N-Succinyl-2-L-amino-6-oxoheptanedioate. Succinyl-CoA + 2,3,4,5-Tetrahydrodipicolinate + H2O <=> CoA + N-Succinyl-2-L-amino-6-oxoheptanedioate (R04365, EC 2.3.1.117). Catalysed by 2,3,4,5-tetrahydropyridine-2,6-dicarboxylate N-succinyltransferase: dapD (CVIC12175_1239).
(6) N-Succinyl-2-L-amino-6-oxoheptanedioate <=> N-Succinyl-LL-2,6-diaminoheptanedioate. N-Succinyl-LL-2,6-diaminoheptanedioate + 2-Oxoglutarate <=> N-Succinyl-2-L-amino-6-oxoheptanedioate + L-Glutamate (R04475, EC 2.6.1.17). Catalysed by acetylornithine/N-succinyldiaminopimelate aminotransferase: argD (CVIC12175_0835).
(7) N-Succinyl-LL-2,6-diaminoheptanedioate => LL-2,6-Diaminoheptanedioate. N-Succinyl-LL-2,6-diaminoheptanedioate + H2O <=> Succinate + LL-2,6-Diaminoheptanedioate (R02734, EC 3.5.1.18). Catalysed by succinyl-diaminopimelate desuccinylase: dapE (CVIC12175_0635).
(8) LL-2,6-Diaminoheptanedioate <=> meso-2,6-Diaminoheptanedioate (R02735, EC 5.1.1.7). Catalysed by diaminopimelate epimerase: dapF (CVIC12175_1583).
(9) meso-2,6-Diaminoheptanedioate => L-Lysine. meso-2,6-Diaminoheptanedioate <=> L-Lysine + CO2 (R00451, EC 4.1.1.20). Catalysed by diaminopimelate decarboxylase: lysA (CVIC12175_1309).

Further reactions
meso-2,6-Diaminoheptanedioate => UDP-N-acetylmuramoyl-L-alanyl-gamma-D-glutamyl-meso-2,6-diaminopimelate. ATP + UDP-N-acetylmuramoyl-L-alanyl-D-glutamate + meso-2,6-Diaminoheptanedioate <=> ADP + Orthophosphate + UDP-N-acetylmuramoyl-L-alanyl-gamma-D-glutamyl-meso-2,6-diaminopimelate (R02788, EC 6.3.2.13). Catalysed by UDP-N-acetylmuramoyl-L-alanyl-D-glutamate--2,6-diaminopimelate ligase: murE (CVIC12175_0079).
UDP-N-acetylmuramoyl-L-alanyl-gamma-D-glutamyl-meso-2,6-diaminopimelate => UDP-N-acetylmuramoyl-L-alanyl-D-glutamyl-6-carboxy-L-lysyl-D-alanyl-D-alanine. ATP + UDP-N-acetylmuramoyl-L-alanyl-gamma-D-glutamyl-meso-2,6-diaminopimelate + D-Alanyl-D-alanine <=> ADP + Orthophosphate + UDP-N-acetylmuramoyl-L-alanyl-D-glutamyl-6-carboxy-L-lysyl-D-alanyl-D-alanine (R04617, EC 6.3.2.10). Catalysed by UDP-N-acetylmuramoyl-tripeptide--D-alanyl-D-alanine ligase: murF (CVIC12175_0656).
L-Homoserine <=> L-Aspartate 4-semialdehyde. L-Homoserine + NAD+ <=> L-Aspartate 4-semialdehyde + NADH + H+ (R01773, EC 1.1.1.3). Catalysed by homoserine dehydrogenase: hom (CVIC12175_1248).
L-Homoserine <=> L-Aspartate 4-semialdehyde. L-Homoserine + NADP+ <=> L-Aspartate 4-semialdehyde + NADPH + H+ (R01775, EC 1.1.1.3). Catalysed by homoserine dehydrogenase: hom.

Modules complete in this genome
Lysine biosynthesis, succinyl-DAP pathway, aspartate => lysine (M00016)
